phenylpropanoid biosynthesis

Organism: Lactuca sativa
Source: LettuceCyc enzyme list, placed on PMN pathways by enzyme name (computationally predicted pathway/genome database)

Identifier: PWY-361
Synonyms: monolignol biosynthesis; monolignols biosynthesis; lignin biosynthesis
Pathway class: Lignin Biosynthesis; Secondary Cell Wall
Linked pathways: NADPH -> (S)-malate + NADP+ => pyruvate + CO2 + NADPH; sinapaldehyde -> ferulate and sinapate biosynthesis; coniferaldehyde -> monolignol glucosides biosynthesis -> ferulate and sinapate biosynthesis; 4-coumarate -> phenylpropanoid biosynthesis, initial reactions
Evidence in the reference record: experimental
References: PMID 14503002, 11960740

Summary (from the reference record of this pathway):
Lignin is a three dimensional polymer of phenylpropanoid alcohols (monolignols). Lignin is always associated with cell wall cellulose and hemicellulose, and provides mechanical rigidity to plant-supporting and plant-conducting tissues. There are three monolignols, p-coumaryl alcohol, coniferyl alcohol, and sinapyl alcohol. The relative amounts of these monolignols found in lignin show plant specificity. Gymnosperm lignins contain mainly coniferyl alcohol, angiosperm lignins contain both coniferyl alcohol and sinapyl alcohol, whereas all three types of monolignols are found within lignins of grasses. The transport of monolignols to the cell wall and their lignification to lignin is poorly understood. These events possibly involve glucosylation. Lignification is possibly catalyzed by peroxidase. In the past decade, the lignin biosynthesis pathway has been redrawn several times based on new genetic and biochemical evidences. The pathway depicted here only illustrates the major routes to lignin monomers.

Steps:
1. 4-coumarate + coenzyme A + ATP => (E)-4-coumaroyl-CoA + AMP + diphosphate (EC 6.2.1.12; 4-COUMARATE--COA-LIGASE-RXN)
   enzyme: 4-coumarate--CoA ligase, encoded by LSAT_1_V5_GN_4_136660, LSAT_1_V5_GN_5_9201, LSAT_1_V5_GN_4_85240, LSAT_1_V5_GN_0_14561, LSAT_1_V5_GN_6_43881, LSAT_1_V5_GN_6_43941, LSAT_1_V5_GN_3_67580, LSAT_1_V5_GN_6_43841, LSAT_1_V5_GN_3_69381, LSAT_1_V5_GN_3_461, LSAT_1_V5_GN_3_67720, LSAT_1_V5_GN_8_17560, LSAT_1_V5_GN_8_17660
2. L-quinate + (E)-4-coumaroyl-CoA => trans-5-O-(4-coumaroyl)-D-quinate + coenzyme A (EC 2.3.1.133; RXN-2601)
   no enzyme is linked to this step in the database
3. H+ + trans-5-O-(4-coumaroyl)-D-quinate + dioxygen + NADPH => chlorogenate + H2O + NADP+ (EC 1.14.13.36; 1.14.13.36-RXN)
   enzyme: trans-5-O-(4-coumaroyl)-D-quinate,NADPH:oxygen oxidoreductase (3-hydroxylating), encoded by LSAT_1_V5_GN_5_64040, LSAT_1_V5_GN_5_156300, LSAT_1_V5_GN_5_64020, LSAT_1_V5_GN_5_63400, LSAT_1_V5_GN_1_5560
4. chlorogenate + coenzyme A <=> (E)-caffeoyl-CoA + L-quinate (EC 2.3.1; RXN-2622)
   enzyme: hydroxycinnamoyl CoA quinate transferase, encoded by LSAT_1_V5_GN_6_96141
5. shikimate + (E)-4-coumaroyl-CoA => 4-coumaroylshikimate + coenzyme A (EC 2.3.1.133; 2.3.1.133-RXN)
   enzyme: shikimate O-hydroxycinnamoyltransferase, encoded by LSAT_1_V5_GN_2_132821, LSAT_1_V5_GN_2_121681, LSAT_1_V5_GN_5_8960, LSAT_1_V5_GN_6_111720, LSAT_1_V5_GN_6_111680, LSAT_1_V5_GN_7_50101, LSAT_1_V5_GN_1_21761, LSAT_1_V5_GN_1_21801, LSAT_1_V5_GN_9_62601, LSAT_1_V5_GN_4_86561
   follows step 1
6. 4-coumaroylshikimate + NADPH + dioxygen + H+ => 5-O-caffeoylshikimate + NADP+ + H2O (EC 1.14.13.36; RXN-2581)
   enzyme: p-coumaroyl ester 3'-hydroxylase, encoded by LSAT_1_V5_GN_5_64040, LSAT_1_V5_GN_5_64020, LSAT_1_V5_GN_1_5560
7. 5-O-caffeoylshikimate + coenzyme A => (E)-caffeoyl-CoA + shikimate (EC 2.3.1; RXN-2621)
   no enzyme is linked to this step in the database
8. S-adenosyl-L-methionine + (E)-caffeoyl-CoA => H+ + feruloyl-CoA + S-adenosyl-L-homocysteine (EC 2.1.1.104; CAFFEOYL-COA-O-METHYLTRANSFERASE-RXN)
   enzyme: caffeoyl-CoA O-methyltransferase, encoded by LSAT_1_V5_GN_2_85160, LSAT_1_V5_GN_2_85140, LSAT_1_V5_GN_2_85100, LSAT_1_V5_GN_2_83940, LSAT_1_V5_GN_2_85040, LSAT_1_V5_GN_2_85000, LSAT_1_V5_GN_5_112200, LSAT_1_V5_GN_7_39141, LSAT_1_V5_GN_0_25561, LSAT_1_V5_GN_3_89440, LSAT_1_V5_GN_9_67881, LSAT_1_V5_GN_9_67821, LSAT_1_V5_GN_2_83900, LSAT_1_V5_GN_2_108380
   follows step 4
9. H+ + feruloyl-CoA + NADPH => coniferaldehyde + NADP+ + coenzyme A (EC 1.2.1.44; RXN-1106)
   enzyme: cinnamoyl-CoA reductase, encoded by LSAT_1_V5_GN_2_4060, LSAT_1_V5_GN_2_6220, LSAT_1_V5_GN_2_6361
   enzyme: Cinnamoyl-CoA reductase, encoded by LSAT_1_V5_GN_4_87180, LSAT_1_V5_GN_5_174421, LSAT_1_V5_GN_5_174441, LSAT_1_V5_GN_0_38960, LSAT_1_V5_GN_0_38980, LSAT_1_V5_GN_8_27621, LSAT_1_V5_GN_8_109060, LSAT_1_V5_GN_8_108940
10. H+ + coniferaldehyde + NADPH + dioxygen => 5-hydroxy-coniferaldehyde + NADP+ + H2O (EC 1.14.13; RXN-1142)
   enzyme: coniferyl aldehyde 5-hydroxylase, encoded by LSAT_1_V5_GN_4_152320, LSAT_1_V5_GN_3_92861, LSAT_1_V5_GN_7_561, LSAT_1_V5_GN_3_73580
11. S-adenosyl-L-methionine + 5-hydroxy-coniferaldehyde => H+ + S-adenosyl-L-homocysteine + sinapaldehyde (EC 2.1.1.68; RXN-1143)
   no enzyme is linked to this step in the database
12. sinapaldehyde + NADPH + H+ => sinapyl alcohol + NADP+ (EC 1.1.1.195; RXN-1125)
   enzyme: Cinnamyl-alcohol dehydrogenase, encoded by LSAT_1_V5_GN_2_121661, LSAT_1_V5_GN_2_29960, LSAT_1_V5_GN_2_1340, LSAT_1_V5_GN_2_69640, LSAT_1_V5_GN_2_8760, LSAT_1_V5_GN_4_164061, LSAT_1_V5_GN_4_66380, LSAT_1_V5_GN_5_143341, LSAT_1_V5_GN_4_31900, LSAT_1_V5_GN_0_1041, LSAT_1_V5_GN_7_36821, LSAT_1_V5_GN_7_67921, LSAT_1_V5_GN_6_25481, LSAT_1_V5_GN_7_34661, LSAT_1_V5_GN_0_8901, LSAT_1_V5_GN_3_63360, LSAT_1_V5_GN_3_63081, LSAT_1_V5_GN_3_63340, LSAT_1_V5_GN_8_27100, LSAT_1_V5_GN_8_110280, LSAT_1_V5_GN_9_111281, LSAT_1_V5_GN_8_19080, LSAT_1_V5_GN_2_69560
   enzyme: sinapyl alcohol dehydrogenase, encoded by LSAT_1_V5_GN_4_34741, LSAT_1_V5_GN_4_34781
13. coniferaldehyde + NADPH + H+ => coniferyl alcohol + NADP+ (EC 1.1.1.195, 1.1.1.194; RXN-2602)
   enzyme: Cinnamyl-alcohol dehydrogenase, encoded by LSAT_1_V5_GN_2_121661, LSAT_1_V5_GN_2_29960, LSAT_1_V5_GN_2_1340, LSAT_1_V5_GN_2_69640, LSAT_1_V5_GN_2_8760, LSAT_1_V5_GN_4_164061, LSAT_1_V5_GN_4_66380, LSAT_1_V5_GN_5_143341, LSAT_1_V5_GN_4_31900, LSAT_1_V5_GN_0_1041, LSAT_1_V5_GN_7_36821, LSAT_1_V5_GN_7_67921, LSAT_1_V5_GN_6_25481, LSAT_1_V5_GN_7_34661, LSAT_1_V5_GN_0_8901, LSAT_1_V5_GN_3_63360, LSAT_1_V5_GN_3_63081, LSAT_1_V5_GN_3_63340, LSAT_1_V5_GN_8_27100, LSAT_1_V5_GN_8_110280, LSAT_1_V5_GN_9_111281, LSAT_1_V5_GN_8_19080, LSAT_1_V5_GN_2_69560
   follows step 9
14. (E)-4-coumaroyl-CoA + NADPH + H+ => 4-coumaraldehyde + NADP+ + coenzyme A (EC 1.2.1.44; RXN-1101)
   no enzyme is linked to this step in the database
   follows step 1
15. 4-coumaraldehyde + NADPH + H+ => 4-coumaryl alcohol + NADP+ (EC 1.1.1.195; RXN-1102)
   enzyme: Cinnamyl-alcohol dehydrogenase, encoded by LSAT_1_V5_GN_2_121661, LSAT_1_V5_GN_2_29960, LSAT_1_V5_GN_2_1340, LSAT_1_V5_GN_2_69640, LSAT_1_V5_GN_2_8760, LSAT_1_V5_GN_4_164061, LSAT_1_V5_GN_4_66380, LSAT_1_V5_GN_5_143341, LSAT_1_V5_GN_4_31900, LSAT_1_V5_GN_0_1041, LSAT_1_V5_GN_7_36821, LSAT_1_V5_GN_7_67921, LSAT_1_V5_GN_6_25481, LSAT_1_V5_GN_7_34661, LSAT_1_V5_GN_0_8901, LSAT_1_V5_GN_3_63360, LSAT_1_V5_GN_3_63081, LSAT_1_V5_GN_3_63340, LSAT_1_V5_GN_8_27100, LSAT_1_V5_GN_8_110280, LSAT_1_V5_GN_9_111281, LSAT_1_V5_GN_8_19080, LSAT_1_V5_GN_2_69560

Genes (83): LSAT_1_V5_GN_4_136660, LSAT_1_V5_GN_5_9201, LSAT_1_V5_GN_4_85240, LSAT_1_V5_GN_0_14561, LSAT_1_V5_GN_6_43881, LSAT_1_V5_GN_6_43941, LSAT_1_V5_GN_3_67580, LSAT_1_V5_GN_6_43841, LSAT_1_V5_GN_3_69381, LSAT_1_V5_GN_3_461, LSAT_1_V5_GN_3_67720, LSAT_1_V5_GN_8_17560, LSAT_1_V5_GN_8_17660, LSAT_1_V5_GN_5_64040, LSAT_1_V5_GN_5_156300, LSAT_1_V5_GN_5_64020, LSAT_1_V5_GN_5_63400, LSAT_1_V5_GN_1_5560, LSAT_1_V5_GN_6_96141, LSAT_1_V5_GN_2_132821, LSAT_1_V5_GN_2_121681, LSAT_1_V5_GN_5_8960, LSAT_1_V5_GN_6_111720, LSAT_1_V5_GN_6_111680, LSAT_1_V5_GN_7_50101, LSAT_1_V5_GN_1_21761, LSAT_1_V5_GN_1_21801, LSAT_1_V5_GN_9_62601, LSAT_1_V5_GN_4_86561, LSAT_1_V5_GN_2_85160, LSAT_1_V5_GN_2_85140, LSAT_1_V5_GN_2_85100, LSAT_1_V5_GN_2_83940, LSAT_1_V5_GN_2_85040, LSAT_1_V5_GN_2_85000, LSAT_1_V5_GN_5_112200, LSAT_1_V5_GN_7_39141, LSAT_1_V5_GN_0_25561, LSAT_1_V5_GN_3_89440, LSAT_1_V5_GN_9_67881, LSAT_1_V5_GN_9_67821, LSAT_1_V5_GN_2_83900, LSAT_1_V5_GN_2_108380, LSAT_1_V5_GN_2_4060, LSAT_1_V5_GN_2_6220, LSAT_1_V5_GN_2_6361, LSAT_1_V5_GN_4_87180, LSAT_1_V5_GN_5_174421, LSAT_1_V5_GN_5_174441, LSAT_1_V5_GN_0_38960, LSAT_1_V5_GN_0_38980, LSAT_1_V5_GN_8_27621, LSAT_1_V5_GN_8_109060, LSAT_1_V5_GN_8_108940, LSAT_1_V5_GN_4_152320, LSAT_1_V5_GN_3_92861, LSAT_1_V5_GN_7_561, LSAT_1_V5_GN_3_73580, LSAT_1_V5_GN_2_121661, LSAT_1_V5_GN_2_29960, LSAT_1_V5_GN_2_1340, LSAT_1_V5_GN_2_69640, LSAT_1_V5_GN_2_8760, LSAT_1_V5_GN_4_164061, LSAT_1_V5_GN_4_66380, LSAT_1_V5_GN_4_34741, LSAT_1_V5_GN_4_34781, LSAT_1_V5_GN_5_143341, LSAT_1_V5_GN_4_31900, LSAT_1_V5_GN_0_1041, LSAT_1_V5_GN_7_36821, LSAT_1_V5_GN_7_67921, LSAT_1_V5_GN_6_25481, LSAT_1_V5_GN_7_34661, LSAT_1_V5_GN_0_8901, LSAT_1_V5_GN_3_63360, LSAT_1_V5_GN_3_63081, LSAT_1_V5_GN_3_63340, LSAT_1_V5_GN_8_27100, LSAT_1_V5_GN_8_110280, LSAT_1_V5_GN_9_111281, LSAT_1_V5_GN_8_19080, LSAT_1_V5_GN_2_69560
